# Amino acid metabolism > degradation > gamma-aminobutyrate (GABA) > gamma-hydroxybutyrate formation

Organism: Cenchrus purpureus
Source: MapMan bin assignment (PLAZA 5.0)

Amino acid metabolism > degradation > gamma-aminobutyrate (GABA) > gamma-hydroxybutyrate formation > bifunctional gamma-hydroxybutyrate dehydrogenase and glyoxylate reductase (5):
GWHGAORA024058 GWHGAORA032620 GWHGAORA043732 GWHGAORA043737 GWHGAORA059468

Identifier: 4.2.2.3
Parent bin: Amino acid metabolism > degradation > gamma-aminobutyrate (GABA)
Child terms with annotated genes: Amino acid metabolism > degradation > gamma-aminobutyrate (GABA) > gamma-hydroxybutyrate formation > bifunctional gamma-hydroxybutyrate dehydrogenase and glyoxylate reductase (5)
